Taurine and hypotaurine metabolism - Mesomycoplasma dispar
KEGG pathway mds00430
Organism: Mesomycoplasma dispar (Prokaryotes > Bacteria > Mycoplasmatota > Mesomycoplasma)
Derived from the reference map by orthology, which does not show that the pathway is active here.
Class: Metabolism > Metabolism of other amino acids

[Phosphate acetyltransferase-acetate kinase pathway, acetyl-CoA => acetate (module M00579, complete in this genome)]
1. Acetyl-CoA <=> Acetyl phosphate. Acetyl-CoA + Orthophosphate <=> CoA + Acetyl phosphate (R00230, EC 2.3.1.8). Catalysed by phosphate acetyltransferase: MDIS_02210.
2. Acetyl phosphate <=> Acetate. ATP + Acetate <=> ADP + Acetyl phosphate (R00315, EC 2.7.2.1). Catalysed by acetate kinase: MDIS_02205.

[Modules complete in this genome]
  Phosphate acetyltransferase-acetate kinase pathway, acetyl-CoA => acetate (M00579)
